Transferases: transferring aldehyde or ketonic groups (EC 2.2) in the metabolic network seed_Seed169963_1 of Listeria monocytogenes serovar 1/2a (strain ATCC BAA-679 / EGD-e)

- 2-succinyl-5-enolpyruvyl-6-hydroxy-3-cyclohexene-1-carboxylate synthase (rxn11702): 2-oxoglutarate + H(+) + isochorismate => CO2 + 5-enolpyruvoyl-6-hydroxy-2-succinyl-cyclohex-3-ene-1-carboxylate [cytoplasm]. Genes: peg.1667. EC 2.2.1.9
- (S)-2-Aceto-2-hydroxybutanoate pyruvate-lyase (carboxylating) (rxn03194): 2-oxobutanoate + 2-(1-hydroxyethyl)thiamine diphosphate <=> thiamine diphosphate + (S)-2-ethyl-2-hydroxy-3-oxobutanoate [cytoplasm]. Genes: peg.1975 and peg.1976. EC 2.2.1.6
- Sedoheptulose-7-phosphate:D-glyceraldehyde-3-phosphate glycolaldehyde transferase (rxn01200): alpha-D-ribofuranose 5-phosphate + D-xylulose 5-phosphate <=> D-glyceraldehyde 3-phosphate + 2 H(+) + D-sedoheptulose 7-phosphate [cytoplasm]. Genes: (peg.1024 and peg.1025) or peg.1297 or peg.2649 or peg.339. EC 2.2.1.1
- 2-Acetolactate pyruvate-lyase (carboxylating) (rxn02185): (2S)-2-acetolactate + thiamine diphosphate <=> 2-(1-hydroxyethyl)thiamine diphosphate + pyruvate [cytoplasm]. Genes: (peg.1975 and peg.1976) or peg.1997. EC 2.2.1.6
- D-Fructose 6-phosphate:D-glyceraldehyde-3-phosphate glycolaldehyde transferase (rxn00785): beta-D-fructose 6-phosphate + D-glyceraldehyde 3-phosphate <=> D-xylulose 5-phosphate + D-erythrose 4-phosphate [cytoplasm]. Genes: (peg.1024 and peg.1025) or peg.1297 or peg.2649 or peg.339. EC 2.2.1.1
- sedoheptulose-7-phosphate:D-glyceraldehyde-3-phosphate glyceronetransferase (rxn01333): beta-D-fructose 6-phosphate + D-erythrose 4-phosphate <=> D-glyceraldehyde 3-phosphate + D-sedoheptulose 7-phosphate [cytoplasm]. Genes: peg.495 or peg.637 or peg.340 or peg.2732. EC 2.2.1.2
- 1-Deoxy-D-xylulose-5-phosphate pyruvate-lyase (carboxylating) (rxn03909): D-glyceraldehyde 3-phosphate + H(+) + pyruvate => CO2 + 1-deoxy-D-xylulose 5-phosphate [cytoplasm]. Genes: peg.1357. EC 2.2.1.7
